A KEGG organism pathway
Organism: Vigna angularis (adzuki bean) (Eukaryotes > Plants > Eudicots > Pea family)
Derived from the reference map by orthology, which does not show that the pathway is active here.

Reactions:
* Lactosylceramide => Globotriaosylceramide. UDP-D-galactose + Lactosylceramide <=> UDP + Globotriaosylceramide (R05960, EC 2.4.1.228). Catalysed by lactosylceramide 4-alpha-galactosyltransferase: 108327324, 108342513.
* Globotriaosylceramide => Lactosylceramide. H2O + Globotriaosylceramide <=> D-Galactose + Lactosylceramide (R05961, EC 3.2.1.22). Catalysed by alpha-galactosidase: 108321332, 108328830, 108344724, 108347241.
* Globoside => Globotriaosylceramide. H2O + Globoside <=> N-Acetyl-D-galactosamine + Globotriaosylceramide (R05963, EC 3.2.1.52). Catalysed by hexosaminidase: 108326537, 108329235, 108332480, 108333621.
* Globoside => IV4-alpha-Gal-Gb4Cer. UDP-D-galactose + Globoside <=> UDP + IV4-alpha-Gal-Gb4Cer (R11376, EC 2.4.1.228). Catalysed by lactosylceramide 4-alpha-galactosyltransferase: 108327324, 108342513.
* NORint => NOR2 antigen. UDP-D-galactose + NORint <=> UDP + NOR2 antigen (R11377, EC 2.4.1.228). Catalysed by lactosylceramide 4-alpha-galactosyltransferase: 108327324, 108342513.

This pathway is Glycosphingolipid biosynthesis - globo and isoglobo series - Vigna angularis (adzuki bean).
KEGG pathway var00603
Class: Metabolism > Glycan biosynthesis and metabolism
